Organism: Prosthecochloris aestuarii DSM 271. Proteins placed by automatic annotation (unreviewed entries).

Sub-pathway: coproporphyrinogen-III from 5-aminolevulinate
Step 1 of 4: porphobilinogen synthase (EC 4.2.1.24). Genes: Paes_1546 (B4S929)
  2 5-aminolevulinate = porphobilinogen + 2 H2O + H(+) [RHEA:24064]
Step 3 of 4: uroporphyrinogen-III synthase (EC 4.2.1.75). Genes: Paes_1540 (B4S923)
  hydroxymethylbilane = uroporphyrinogen III + H2O [RHEA:18965]

Sub-pathway: protoporphyrinogen-IX from coproporphyrinogen-III (AdoMet route)
Step 1 of 1: coproporphyrinogen dehydrogenase (EC 1.3.98.3). Genes: Paes_0598 (B4S603)
  coproporphyrinogen III + 2 S-adenosyl-L-methionine = protoporphyrinogen IX + 2 5'-deoxyadenosine + 2 L-methionine + 2 CO2 [RHEA:15425]

Pathway: protoporphyrin-IX biosynthesis (porphyrin-containing compound metabolism) in Prosthecochloris aestuarii DSM 271.
